# Tyrosine metabolism - Monoraphidium neglectum
KEGG pathway mng00350
Organism: Monoraphidium neglectum (Eukaryotes > Plants > Green algae > Chlorophyceae)
Derived from the reference map by orthology, which does not show that the pathway is active here.
Class: Metabolism > Amino acid metabolism

Tyrosine degradation, tyrosine => homogentisate (module M00044, partly present)
Step 1: L-Tyrosine <=> 3-(4-Hydroxyphenyl)pyruvate. L-Tyrosine + 2-Oxoglutarate <=> 3-(4-Hydroxyphenyl)pyruvate + L-Glutamate (R00734, EC 2.6.1.1, 2.6.1.5, 2.6.1.57, 2.6.1.9). Catalysed by aspartate aminotransferase, chloroplastic: MNEG_2050; histidinol-phosphate aminotransferase: MNEG_8234; aromatic amino acid aminotransferase I / 2-aminoadipate transaminase: MNEG_3800; aspartate aminotransferase, cytoplasmic: MNEG_3068; aspartate aminotransferase, mitochondrial: MNEG_13466.
Step 2: 3-(4-Hydroxyphenyl)pyruvate => Homogentisate. 3-(4-Hydroxyphenyl)pyruvate + Oxygen <=> Homogentisate + CO2 (R02521, EC 1.13.11.27). Catalysed by 4-hydroxyphenylpyruvate dioxygenase: MNEG_3506, MNEG_6327.
Step 3: Homogentisate => 4-Maleylacetoacetate. Homogentisate + Oxygen <=> 4-Maleylacetoacetate (R02519, EC 1.13.11.5). Catalysed by homogentisate 1,2-dioxygenase: MNEG_7721.
Step 4: 4-Maleylacetoacetate => 4-Fumarylacetoacetate. Reaction R03181. No gene is listed for this step.
Step 5: 4-Fumarylacetoacetate => Acetoacetate + Fumarate. Acetoacetate + Fumarate <=> 4-Fumarylacetoacetate + H2O (R01364, EC 3.7.1.2). Catalysed by fumarylacetoacetase: MNEG_7236.

Further reactions
- 3,4-Dihydroxy-L-phenylalanine => Dopamine. 3,4-Dihydroxy-L-phenylalanine <=> Dopamine + CO2 (R02080, EC 4.1.1.28). Catalysed by aromatic-L-amino-acid/L-tryptophan decarboxylase: MNEG_7681, MNEG_7682.
- 3,4-Dihydroxyphenylacetate => Homovanillate. S-Adenosyl-L-methionine + 3,4-Dihydroxyphenylacetate <=> S-Adenosyl-L-homocysteine + Homovanillate (R03304, EC 2.1.1.6). Catalysed by catechol O-methyltransferase: MNEG_3126.
- L-Tyrosine => Tyramine. L-Tyrosine <=> Tyramine + CO2 (R00736, EC 4.1.1.28). Catalysed by aromatic-L-amino-acid/L-tryptophan decarboxylase: MNEG_7681, MNEG_7682.
- Tyramine => 4-Hydroxyphenylacetaldehyde. Tyramine + H2O + Oxygen <=> 4-Hydroxyphenylacetaldehyde + Ammonia + Hydrogen peroxide (R02382, EC 1.4.3.21, 1.4.3.4). Catalysed by monoamine oxidase: MNEG_6608; primary-amine oxidase: MNEG_0590, MNEG_2293.
- 3-(4-Hydroxyphenyl)pyruvate <=> 2-Hydroxy-3-(4-hydroxyphenyl)propenoate (R03342, EC 5.3.2.1). Catalysed by phenylpyruvate tautomerase: MNEG_7054.
- 2,4-Dihydroxyhept-2-enedioate => Succinate semialdehyde. Succinate semialdehyde + Pyruvate <=> 2,4-Dihydroxyhept-2-enedioate (R01647, EC 4.1.2.52). Catalysed by 4-hydroxy-2-oxoheptanedioate aldolase: MNEG_1925.
- Dopamine => 3,4-Dihydroxyphenylacetaldehyde. Dopamine + H2O + Oxygen <=> 3,4-Dihydroxyphenylacetaldehyde + Ammonia + Hydrogen peroxide (R04300, EC 1.4.3.21, 1.4.3.4). Catalysed by monoamine oxidase: MNEG_6608; primary-amine oxidase: MNEG_0590, MNEG_2293.
- Dopamine => 3-Methoxytyramine. S-Adenosyl-L-methionine + Dopamine <=> S-Adenosyl-L-homocysteine + 3-Methoxytyramine (R04301, EC 2.1.1.6). Catalysed by catechol O-methyltransferase: MNEG_3126.
- 3-Methoxytyramine => 3-Methoxy-4-hydroxyphenylacetaldehyde. 3-Methoxytyramine + H2O + Oxygen <=> 3-Methoxy-4-hydroxyphenylacetaldehyde + Hydrogen peroxide + Ammonia (R04890, EC 1.4.3.4). Catalysed by monoamine oxidase: MNEG_6608.
- L-Noradrenaline => 3,4-Dihydroxymandelaldehyde. L-Noradrenaline + H2O + Oxygen <=> 3,4-Dihydroxymandelaldehyde + Ammonia + Hydrogen peroxide (R02532, EC 1.4.3.4). Catalysed by monoamine oxidase: MNEG_6608.
- 3,4-Dihydroxymandelate <=> 3-Methoxy-4-hydroxymandelate. S-Adenosyl-L-methionine + 3,4-Dihydroxymandelate <=> S-Adenosyl-L-homocysteine + 3-Methoxy-4-hydroxymandelate (R04887, EC 2.1.1.6). Catalysed by catechol O-methyltransferase: MNEG_3126.
- L-Noradrenaline => L-Normetanephrine. S-Adenosyl-L-methionine + L-Noradrenaline <=> S-Adenosyl-L-homocysteine + L-Normetanephrine (R02534, EC 2.1.1.6). Catalysed by catechol O-methyltransferase: MNEG_3126.
- L-Normetanephrine => 3-Methoxy-4-hydroxyphenylglycolaldehyde. L-Normetanephrine + H2O + Oxygen <=> 3-Methoxy-4-hydroxyphenylglycolaldehyde + Ammonia + Hydrogen peroxide (R04893, EC 1.4.3.4). Catalysed by monoamine oxidase: MNEG_6608.
- L-Adrenaline => 3,4-Dihydroxymandelaldehyde. L-Adrenaline + H2O + Oxygen <=> 3,4-Dihydroxymandelaldehyde + Methylamine + Hydrogen peroxide (R02919, EC 1.4.3.4). Catalysed by monoamine oxidase: MNEG_6608.
- L-Adrenaline => L-Metanephrine. S-Adenosyl-L-methionine + L-Adrenaline <=> S-Adenosyl-L-homocysteine + L-Metanephrine (R02920, EC 2.1.1.6). Catalysed by catechol O-methyltransferase: MNEG_3126.
- L-Metanephrine => 3-Methoxy-4-hydroxyphenylglycolaldehyde. L-Metanephrine + H2O + Oxygen <=> 3-Methoxy-4-hydroxyphenylglycolaldehyde + Hydrogen peroxide + Methylamine (R04894, EC 1.4.3.4). Catalysed by monoamine oxidase: MNEG_6608.
- 3,4-Dihydroxyphenylethyleneglycol <=> 3,4-Dihydroxymandelaldehyde. 3,4-Dihydroxyphenylethyleneglycol + NAD+ <=> 3,4-Dihydroxymandelaldehyde + NADH + H+ (R04880, EC 1.1.1.1). Catalysed by S-(hydroxymethyl)glutathione dehydrogenase / alcohol dehydrogenase: MNEG_0974.
- 3,4-Dihydroxyphenylethyleneglycol => 3-Methoxy-4-hydroxyphenylethyleneglycol. S-Adenosyl-L-methionine + 3,4-Dihydroxyphenylethyleneglycol <=> S-Adenosyl-L-homocysteine + 3-Methoxy-4-hydroxyphenylethyleneglycol (R04881, EC 2.1.1.6). Catalysed by catechol O-methyltransferase: MNEG_3126.
